Organism: Orlajensenia leifsoniae. Proteins placed by automatic annotation (unreviewed entries).

Member: purine-nucleoside phosphorylase (EC 2.4.2.1). Genes: E4M00_16440 (A0A4Y9QQW7)
  a purine 2'-deoxy-D-ribonucleoside + phosphate = a purine nucleobase + 2-deoxy-alpha-D-ribose 1-phosphate [RHEA:36431]

Pathway: purine nucleoside salvage (purine metabolism) in Orlajensenia leifsoniae.
